Membrane Lipid Metabolism in Nitrosococcus oceani ATCC 19707
Subsystem of EMBL GEMs Nitrosococcus oceani ATCC 19707, a genome-scale metabolic model of Nitrosococcus oceani ATCC 19707. It holds 54 reactions and 19 genes.
The model file names no subsystems; reactions are grouped by the subsystem or pathway that their identifiers have in BiGG, VMH, KEGG or MetaCyc, so a group may be only a fragment of its pathway.

1. Acyl-CoA dehydrogenase (butanoyl-CoA), EC 1.3.99.3
   Butanoyl-CoA + FAD <-> Crotonoyl-CoA + FADH2  (cytosol)
   Genes: WP_002808808.1 or WP_002809269.1

2. 3-hydroxyacyl-CoA dehydratase (3-hydroxybutanoyl-CoA), EC 4.2.1.55
   (S)-3-Hydroxybutanoyl-CoA <-> Crotonoyl-CoA + H2O  (cytosol)
   Genes: WP_002809722.1

3. Acyl-CoA dehydrogenase (hexanoyl-CoA), EC 1.3.99.3
   FAD + Hexanoyl-CoA (n-C6:0CoA) <-> FADH2 + Trans-Hex-2-enoyl-CoA  (cytosol)
   Genes: WP_002808808.1 or WP_002809269.1

4. 3-hydroxyacyl-CoA dehydratase (3-hydroxyhexanoyl-CoA), EC 4.2.1.74
   (S)-3-Hydroxyhexanoyl-CoA <-> H2O + Trans-Hex-2-enoyl-CoA  (cytosol)
   Genes: WP_002809722.1

5. Acyl-CoA dehydrogenase (octanoyl-CoA), EC 1.3.99.3
   FAD + Octanoyl-CoA (n-C8:0CoA) <-> FADH2 + Trans-Oct-2-enoyl-CoA  (cytosol)
   Genes: WP_002808808.1 or WP_002809269.1

6. 3-hydroxyacyl-CoA dehydratase (3-hydroxyoctanoyl-CoA), EC 4.2.1.74
   (S)-3-Hydroxyoctanoyl-CoA <-> H2O + Trans-Oct-2-enoyl-CoA  (cytosol)
   Genes: WP_002809722.1

7. Acyl-CoA dehydrogenase (dodecanoyl-CoA), EC 1.3.99.3
   Dodecanoyl-CoA (n-C12:0CoA) + FAD -> Trans-Dodec-2-enoyl-CoA + FADH2  (cytosol)
   Genes: WP_002808808.1 or WP_002809269.1

8. 3-hydroxyacyl-CoA dehydratase (3-hydroxydodecanoyl-CoA), EC 4.2.1.74
   (S)-3-Hydroxydodecanoyl-CoA <-> Trans-Dodec-2-enoyl-CoA + H2O  (cytosol)
   Genes: WP_002809722.1

9. Acyl-CoA dehydrogenase (tetradecanoyl-CoA), EC 1.3.99.3
   FAD + Tetradecanoyl-CoA (n-C14:0CoA) <-> FADH2 + Trans-Tetradec-2-enoyl-CoA  (cytosol)
   Genes: WP_002808808.1 or WP_002809269.1

10. 3-cis-2-trans-enoyl-CoA isomerase, EC 5.3.3.8
   Tetradecenoyl-CoA (n-C14:1CoA) <-> Trans-Tetradec-2-enoyl-CoA  (cytosol)
   Genes: WP_002812177.1

11. 3-hydroxyacyl-CoA dehydratase (3-hydroxytetradecanoyl-CoA), EC 4.2.1.74
   (S)-3-Hydroxytetradecanoyl-CoA <-> H2O + Trans-Tetradec-2-enoyl-CoA  (cytosol)
   Genes: WP_002809722.1

12. Acyl-CoA dehydrogenase (octadecanoyl-CoA)
   FAD + Stearoyl-CoA (n-C18:0CoA) <-> FADH2 + Trans-Octadec-2-enoyl-CoA  (cytosol)
   Genes: WP_002808808.1 or WP_002809269.1

13. 3-cis-2-trans-enoyl-CoA isomerase, EC 5.3.3.8
   Octadecenoyl-CoA (n-C18:1CoA) <-> Trans-Octadec-2-enoyl-CoA  (cytosol)
   Genes: WP_002812177.1

14. 3-hydroxyacyl-CoA dehydratase (3-hydroxyoctadecanoyl-CoA), EC 4.2.1.134
   (S)-3-Hydroxyoctadecanoyl-CoA <-> H2O + Trans-Octadec-2-enoyl-CoA  (cytosol)
   Genes: WP_002809722.1

15. 3-cis-2-trans-enoyl-CoA isomerase, EC 5.3.3.8
   Hexadecenoyl-CoA (n-C16:1CoA) <-> Trans-Hexadec-2-enoyl-CoA  (cytosol)
   Genes: WP_002812177.1

16. Acyl-CoA dehydrogenase (hexadecanoyl-CoA), EC 1.3.99.3
   FAD + Palmitoyl-CoA (n-C16:0CoA) <-> FADH2 + Trans-Hexadec-2-enoyl-CoA  (cytosol)
   Genes: WP_002808808.1 or WP_002809269.1

17. 3-hydroxyacyl-CoA dehydratase (3-hydroxyhexadecanoyl-CoA), EC 4.2.1.74
   (S)-3-Hydroxyhexadecanoyl-CoA <-> H2O + Trans-Hexadec-2-enoyl-CoA  (cytosol)
   Genes: WP_002809722.1

18. Acetyl-CoA C-acetyltransferase, EC 2.3.1.9
   2 Acetyl-CoA <-> Acetoacetyl-CoA + CoA  (cytosol)
   Genes: WP_002808695.1 or WP_002810877.1

19. 3-hydroxyacyl-CoA dehydrogenase (acetoacetyl-CoA), EC 1.1.1.35
   Acetoacetyl-CoA + H+ + NADH <-> (S)-3-Hydroxybutanoyl-CoA + NAD+  (cytosol)
   Genes: WP_002809722.1

20. 3-hydroxyacyl-CoA dehydrogenase (acetoacetyl-CoA), EC 1.1.1.35
   (S)-3-Hydroxybutanoyl-CoA + NAD+ -> Acetoacetyl-CoA + H+ + NADH  (cytosol)
   Genes: WP_002809722.1 or WP_002812177.1

21. 3-ketoacyl-CoA thiolase, EC 2.3.1.9
   Acetoacetyl-CoA + CoA -> 2 Acetyl-CoA  (cytosol)
   Genes: WP_002810877.1 or WP_002811017.1

22. Acetyl-CoA C-acyltransferase (butanoyl-CoA) (r), EC 2.3.1.9
   Acetyl-CoA + Butanoyl-CoA <-> 3-Oxohexanoyl-CoA + CoA  (cytosol)
   Genes: WP_002810877.1

23. 3-hydroxyacyl-CoA dehydrogenase (3-oxohexanoyl-CoA), EC 1.1.1.35
   3-Oxohexanoyl-CoA + H+ + NADH <-> (S)-3-Hydroxyhexanoyl-CoA + NAD+  (cytosol)
   Genes: WP_002809722.1

24. 3-hydroxyacyl-CoA dehydrogenase (3-oxohexanoyl-CoA), EC 1.1.1.35
   (S)-3-Hydroxyhexanoyl-CoA + NAD+ -> 3-Oxohexanoyl-CoA + H+ + NADH  (cytosol)
   Genes: WP_002809722.1 or WP_002812177.1

25. Acetyl-CoA C-acyltransferase (hexanoyl-CoA) (r), EC 2.3.1.9
   Acetyl-CoA + Hexanoyl-CoA (n-C6:0CoA) <-> 3-Oxooctanoyl-CoA + CoA  (cytosol)
   Genes: WP_002810877.1

26. 3-hydroxyacyl-CoA dehydrogenase (3-oxooctanoyl-CoA), EC 1.1.1.35
   3-Oxooctanoyl-CoA + H+ + NADH <-> (S)-3-Hydroxyoctanoyl-CoA + NAD+  (cytosol)
   Genes: WP_002809722.1

27. 3-hydroxyacyl-CoA dehydrogenase (3-oxooctanoyl-CoA), EC 1.1.1.35
   (S)-3-Hydroxyoctanoyl-CoA + NAD+ -> 3-Oxooctanoyl-CoA + H+ + NADH  (cytosol)
   Genes: WP_002809722.1 or WP_002812177.1

28. Acetyl-CoA C-acyltransferase (octanoyl-CoA) (r), EC 2.3.1.9
   Acetyl-CoA + Octanoyl-CoA (n-C8:0CoA) <-> 3-Oxodecanoyl-CoA + CoA  (cytosol)
   Genes: WP_002810877.1

29. 3-hydroxyacyl-CoA dehydrogenase (3-oxodecanoyl-CoA), EC 1.1.1.35
   3-Oxodecanoyl-CoA + H+ + NADH <-> (S)-3-Hydroxydecanoyl-CoA + NAD+  (cytosol)
   Genes: WP_002809722.1

30. 3-hydroxyacyl-CoA dehydratase (3-hydroxydecanoyl-CoA), EC 4.2.1.74
   (S)-3-Hydroxydecanoyl-CoA <-> Trans-Dec-2-enoyl-CoA + H2O  (cytosol)
   Genes: WP_002809722.1

31. Acyl-CoA dehydrogenase (decanoyl-CoA), EC 1.3.99.3
   Decanoyl-CoA (n-C10:0CoA) + FAD <-> Trans-Dec-2-enoyl-CoA + FADH2  (cytosol)
   Genes: WP_002808808.1 or WP_002809269.1

32. 3-hydroxyacyl-CoA dehydrogenase (3-oxodecanoyl-CoA), EC 1.1.1.35
   (S)-3-Hydroxydecanoyl-CoA + NAD+ -> 3-Oxodecanoyl-CoA + H+ + NADH  (cytosol)
   Genes: WP_002809722.1 or WP_002812177.1

33. Acetyl-CoA C-acyltransferase (dodecanoyl-CoA) (r), EC 2.3.1.9
   Acetyl-CoA + Dodecanoyl-CoA (n-C12:0CoA) <-> 3-Oxotetradecanoyl-CoA + CoA  (cytosol)
   Genes: WP_002810877.1

34. 3-hydroxyacyl-CoA dehydrogenase (3-oxotetradecanoyl-CoA), EC 1.1.1.35
   3-Oxotetradecanoyl-CoA + H+ + NADH <-> (S)-3-Hydroxytetradecanoyl-CoA + NAD+  (cytosol)
   Genes: WP_002809722.1

35. 3-hydroxyacyl-CoA dehydrogenase (3-oxotetradecanoyl-CoA), EC 1.1.1.35
   (S)-3-Hydroxytetradecanoyl-CoA + NAD+ -> 3-Oxotetradecanoyl-CoA + H+ + NADH  (cytosol)
   Genes: WP_002809722.1 or WP_002812177.1

36. Acetyl-CoA C-acyltransferase (tetradecanoyl-CoA) (r), EC 2.3.1.9
   Acetyl-CoA + Tetradecanoyl-CoA (n-C14:0CoA) <-> 3-Oxohexadecanoyl-CoA + CoA  (cytosol)
   Genes: WP_002810877.1

37. 3-hydroxyacyl-CoA dehydrogenase (3-oxohexadecanoyl-CoA), EC 1.1.1.35
   3-Oxohexadecanoyl-CoA + H+ + NADH <-> (S)-3-Hydroxyhexadecanoyl-CoA + NAD+  (cytosol)
   Genes: WP_002809722.1

38. 3-hydroxyacyl-CoA dehydrogenase (3-oxohexadecanoyl-CoA), EC 1.1.1.35
   (S)-3-Hydroxyhexadecanoyl-CoA + NAD+ -> 3-Oxohexadecanoyl-CoA + H+ + NADH  (cytosol)
   Genes: WP_002809722.1 or WP_002812177.1

39. Acetyl-CoA acyltransferase (hexadecanoyl-CoA), (r)
   3-Oxooctadecanoyl-CoA + CoA <-> Acetyl-CoA + Palmitoyl-CoA (n-C16:0CoA)  (cytosol)
   Genes: WP_002810877.1

40. Acetyl-CoA carboxylase, EC 6.4.1.2
   Acetyl-CoA + ATP + Bicarbonate -> ADP + H+ + Malonyl-CoA + Phosphate  (cytosol)
   Genes: WP_002809693.1 and WP_002809974.1 and WP_002810858.1 and WP_036497180.1

41. Malonyl-CoA-ACP transacylase, EC 2.3.1.86
   Acyl carrier protein + Malonyl-CoA <-> CoA + Malonyl-[acyl-carrier protein]  (cytosol)
   Genes: WP_002811625.1 or (WP_002811584.1 and WP_002811625.1)

42. Fatty acid biosynthesis (n-C12:0)
   Acetoacetyl-ACP + 14 H+ + 4 Malonyl-[acyl-carrier protein] + 10 NADPH -> 4 Acyl carrier protein + 4 CO2 + Dodecanoyl-ACP (n-C12:0ACP) + 5 H2O + 10 NADP+  (cytosol)
   Genes: (WP_002809750.1 and WP_002811638.1 and WP_011330490.1 and WP_011330760.1) or (WP_002809750.1 and WP_002811638.1 and WP_011330490.1 and WP_036497359.1)

43. Acetyl-CoA ACP transacylase, EC 2.3.1.86
   Acyl carrier protein + Acetyl-CoA <-> Acetyl-ACP + CoA  (cytosol)
   Genes: WP_002809194.1 or WP_011330760.1 or (WP_002809194.1 and WP_002811584.1)

44. Beta-ketoacyl-ACP synthase, EC 2.3.1.86
   Acetyl-ACP + H+ + Malonyl-[acyl-carrier protein] -> Acyl carrier protein + Acetoacetyl-ACP + CO2  (cytosol)
   Genes: WP_011330760.1 or WP_036497359.1

45. Fatty acid biosynthesis (n-C14:0)
   Acetoacetyl-ACP + 17 H+ + 5 Malonyl-[acyl-carrier protein] + 12 NADPH -> 5 Acyl carrier protein + 5 CO2 + 6 H2O + Myristoyl-ACP (n-C14:0ACP) + 12 NADP+  (cytosol)
   Genes: (WP_002809750.1 and WP_002811638.1 and WP_011330490.1 and WP_011330760.1) or (WP_002809750.1 and WP_002811638.1 and WP_011330490.1 and WP_036497359.1)

46. Fatty acid biosynthesis (n-C16:0)
   Acetoacetyl-ACP + 20 H+ + 6 Malonyl-[acyl-carrier protein] + 14 NADPH -> 6 Acyl carrier protein + 6 CO2 + 7 H2O + 14 NADP+ + Palmitoyl-ACP (n-C16:0ACP)  (cytosol)
   Genes: (WP_002809750.1 and WP_002811638.1 and WP_011330490.1 and WP_011330760.1) or (WP_002809750.1 and WP_002811638.1 and WP_011330490.1 and WP_036497359.1)

47. 3-hydroxy-myristoyl-ACP synthesis
   Dodecanoyl-ACP (n-C12:0ACP) + 2 H+ + Malonyl-[acyl-carrier protein] + NADPH -> (R)-3-Hydroxytetradecanoyl-[acyl-carrier protein] + Acyl carrier protein + CO2 + NADP+  (cytosol)
   Genes: (WP_002811638.1 and WP_011330760.1) or (WP_002811638.1 and WP_036497359.1)

48. Beta-ketoacyl-ACP synthase (2), EC 2.3.1.180
   Acetyl-CoA + H+ + Malonyl-[acyl-carrier protein] -> Acetoacetyl-ACP + CO2 + CoA  (cytosol)
   Genes: WP_002809194.1

49. Malonyl-ACP decarboxylase, EC 4.1.1.87
   H+ + Malonyl-[acyl-carrier protein] -> Acetyl-ACP + CO2  (cytosol)
   Genes: WP_011330760.1

50. Acetyl-CoA C-acyltransferase (decanoyl-CoA) (r), EC 2.3.1.9
   3-Oxododecanoyl-CoA + CoA -> Acetyl-CoA + Decanoyl-CoA (n-C10:0CoA)  (cytosol)
   Genes: WP_002810877.1

51. 3-hydroxyacyl-CoA dehydrogenase (3-oxododecanoyl-CoA), EC 1.1.1.35
   3-Oxododecanoyl-CoA + H+ + NADH <-> (S)-3-Hydroxydodecanoyl-CoA + NAD+  (cytosol)
   Genes: WP_002809722.1

52. 3-hydroxyacyl-CoA dehydrogenase (3-oxododecanoyl-CoA), EC 1.1.1.35
   (S)-3-Hydroxydodecanoyl-CoA + NAD+ -> 3-Oxododecanoyl-CoA + H+ + NADH  (cytosol)
   Genes: WP_002809722.1 or WP_002812177.1

53. 3-hydroxyacyl-CoA dehydrogenase (3-oxooctadecanoyl-CoA), peroxisomal, EC 1.1.1.35
   3-Oxooctadecanoyl-CoA + H+ + NADH <-> (S)-3-Hydroxyoctadecanoyl-CoA + NAD+  (cytosol)
   Genes: WP_002809722.1

54. 3-hydroxyacyl-CoA dehydrogenase (3-oxooctadecanoyl-CoA), EC 1.1.1.35
   (S)-3-Hydroxyoctadecanoyl-CoA + NAD+ -> 3-Oxooctadecanoyl-CoA + H+ + NADH  (cytosol)
   Genes: WP_002809722.1 or WP_002812177.1

Genes: WP_002808695.1, WP_002810877.1, WP_002809693.1, WP_002809974.1, WP_002810858.1, WP_036497180.1, WP_002808808.1, WP_002809269.1, WP_002809194.1, WP_011330760.1, WP_002811584.1, WP_002809750.1, WP_002811638.1, WP_011330490.1, WP_036497359.1, WP_002812177.1, WP_002809722.1, WP_002811017.1, WP_002811625.1